A KEGG organism pathway
Organism: Sphingobacterium daejeonense (Prokaryotes > Bacteria > Bacteroidota > Sphingobacterium)
The steps and any description are KEGG's general ones. This genome's genes are matched to them by orthology.

Genes:
  trpE (NCTC13534_04965): Anthranilate synthase component 1 [K01657; EC 4.1.3.27]
  pabA (NCTC13534_04966): Para-aminobenzoate synthase glutamine amidotransferase component II [K01658; EC 4.1.3.27]
  attM (NCTC13534_03077): N-acyl homoserine lactonase AttM [K13075; EC 3.1.1.81]
  NCTC13534_03197: bifunctional proline dehydrogenase/pyrroline-5-carboxylate dehydrogenase [K18318; EC 1.5.-.-]
  NCTC13534_01604: Long-chain-fatty-acid--CoA ligase FadD15 [K01897; EC 6.2.1.3]
  tycA (NCTC13534_03536): Tyrocidine synthase I [K01897; EC 6.2.1.3]
  fadD (NCTC13534_03537): Long-chain-fatty-acid--CoA ligase [K01897; EC 6.2.1.3]
  NCTC13534_03967: Long-chain-fatty-acid--CoA ligase FadD15 [K01897; EC 6.2.1.3]
  ribD (NCTC13534_02261): Riboflavin biosynthesis protein RibD [K11752; EC 3.5.4.26, 1.1.1.193]
  oprM_2 (NCTC13534_02041): Outer membrane protein oprM precursor [K18139]
  ply (NCTC13534_05191): Thiol-activated cytolysin [K11031]
  yidC (NCTC13534_01214): Oxa1Ec [K03217]
  secDF (NCTC13534_02068): bifunctional preprotein translocase subunit SecD/SecF [K12257]
  NCTC13534_00851: preprotein translocase subunit SecE [K03073]
  NCTC13534_05075: preprotein translocase subunit SecG [K03075]
  secY (NCTC13534_04780): preprotein translocase subunit SecY [K03076]
  yajC (NCTC13534_04150): preprotein translocase subunit YajC [K03210]
  secA (NCTC13534_00019): preprotein translocase subunit SecA [K03070; EC 7.4.2.8]
  ftsY (NCTC13534_00042): Cell division protein FtsY homolog [K03110]
  ffh_1 (NCTC13534_00766): Fifty-four homolog [K03106; EC 3.6.5.4]
  ffh_2 (NCTC13534_00767): Fifty-four homolog [K03106; EC 3.6.5.4]
  plcN (NCTC13534_02679): Non-hemolytic phospholipase C precursor [K01114; EC 3.1.4.3]

This pathway is Quorum sensing - Sphingobacterium daejeonense.
KEGG pathway sdj02024
Class: Cellular Processes > Cellular community - prokaryotes
